phaeogem Hapterophycus canaliculatus MALE, a genome-scale metabolic model of Hapterophycus canaliculatus: subsystems with one or two reactions (part 12 of 23)

glycine biosynthesis I
1. 5,10-Methylenetetrahydrofolate:glycine hydroxymethyltransferase (GLYOHMETRANS-RXN)
   L-serine + a tetrahydrofolate ⇌ glycine + a 5,10-methylenetetrahydrofolate + H2O  (cytosol)
   Genes: (H_canaliculatus_M_contigs41899_1_1 and H_canaliculatus_M_contigs27401_1_1 and H_canaliculatus_M_contigs43531_1_1) or (H_canaliculatus_M_contigs837_1_1) or (H_canaliculatus_M_contigs16017_1_1) or (H_canaliculatus_M_contigs46773_1_1) or (H_canaliculatus_M_contigs41899_1_1) or (H_canaliculatus_M_contigs27401_1_1 and H_canaliculatus_M_contigs43531_1_1) or (H_canaliculatus_M_contigs50454_1_2 and H_canaliculatus_M_contigs16017_1_1 and H_canaliculatus_M_contigs46773_1_1) or (H_canaliculatus_M_contigs50454_1_2 and H_canaliculatus_M_contigs46773_1_1) or (H_canaliculatus_M_contigs50454_1_2) or (H_canaliculatus_M_contigs837_1_1 and H_canaliculatus_M_contigs50454_1_2 and H_canaliculatus_M_contigs16017_1_1 and H_canaliculatus_M_contigs46773_1_1) or (H_canaliculatus_M_contigs43531_1_1)

methylglyoxal degradation I
1. (R)-S-Lactoylglutathione methylglyoxal-lyase (isomerizing) (GLYOXI-RXN)
   (R)-S-lactoylglutathione ⇌ methylglyoxal + glutathione  (cytosol)
   Genes: (H_canaliculatus_M_contigs11649_1_1) or (H_canaliculatus_M_contigs18594_2_1) or (H_canaliculatus_M_contigs9714_1_1 and H_canaliculatus_M_contigs58474_1_1) or (H_canaliculatus_M_contigs1099_3_1) or (H_canaliculatus_M_contigs7702_1_1) or (H_canaliculatus_M_contigs13036_1_2) or (H_canaliculatus_M_contigs58474_1_1) or (H_canaliculatus_M_contigs4805_2_1) or (H_canaliculatus_M_contigs18594_1_1) or (H_canaliculatus_M_contigs1659_1_1) or (H_canaliculatus_M_contigs18594_1_1 and H_canaliculatus_M_contigs18594_2_1) or (H_canaliculatus_M_contigs9714_1_1)
2. S-(2-Hydroxyacyl)glutathione hydrolase (GLYOXII-RXN)
   (R)-S-lactoylglutathione + H2O → H+ + glutathione + (R)-lactate  (cytosol)
   Genes: (H_canaliculatus_M_contigs6566_2_1) or (H_canaliculatus_M_contigs16961_1_1) or (H_canaliculatus_M_contigs31584_1_1 and H_canaliculatus_M_contigs52413_1_1)

mono-trans, poly-cis decaprenyl phosphate biosynthesis
1. Isopentenyl-diphosphate delta3-delta2-isomerase (IPPISOM-RXN)
   3-methylbut-3-en-1-yl diphosphate ⇌ prenyl diphosphate  (cytosol)
   Genes: (H_canaliculatus_M_contigs64_1_2 and H_canaliculatus_M_contigs17940_1_1 and H_canaliculatus_M_contigs2653_4_1) or (H_canaliculatus_M_contigs19261_1_1) or (H_canaliculatus_M_contigs17940_1_1 and H_canaliculatus_M_contigs2653_4_1) or (H_canaliculatus_M_contigs47745_1_1) or (H_canaliculatus_M_contigs22885_1_1) or (H_canaliculatus_M_contigs10433_1_1) or (H_canaliculatus_M_contigs47745_1_1 and H_canaliculatus_M_contigs47105_1_1 and H_canaliculatus_M_contigs19261_1_1) or (H_canaliculatus_M_contigs47745_1_1 and H_canaliculatus_M_contigs19261_1_1) or (H_canaliculatus_M_contigs2653_4_1) or (H_canaliculatus_M_contigs47105_1_1)
2. Dimethylallyl-diphosphate:isopentenyl-diphosphate (GPPSYN-RXN)
   prenyl diphosphate + 3-methylbut-3-en-1-yl diphosphate → geranyl diphosphate + diphosphate  (cytosol)
   Genes: (H_canaliculatus_M_contigs23215_1_1) or (H_canaliculatus_M_contigs1401_1_1) or (H_canaliculatus_M_contigs21800_1_1) or (H_canaliculatus_M_contigs63194_1_1 and H_canaliculatus_M_contigs56627_1_1) or (H_canaliculatus_M_contigs18697_1_3) or (H_canaliculatus_M_contigs34859_1_1) or (H_canaliculatus_M_contigs1917_3_1) or (H_canaliculatus_M_contigs19769_1_1) or (H_canaliculatus_M_contigs8850_1_4) or (H_canaliculatus_M_contigs56619_1_1) or (H_canaliculatus_M_contigs58362_1_1) or (H_canaliculatus_M_contigs41324_1_1) or (H_canaliculatus_M_contigs1628_2_1) or (H_canaliculatus_M_contigs53961_1_1) or (H_canaliculatus_M_contigs17940_1_1 and H_canaliculatus_M_contigs2653_4_1) or (H_canaliculatus_M_contigs4449_1_1) or (H_canaliculatus_M_contigs39435_1_1) or (H_canaliculatus_M_contigs4449_1_1 and H_canaliculatus_M_contigs41324_1_1) or (H_canaliculatus_M_contigs55222_1_1 and H_canaliculatus_M_contigs23215_1_1 and H_canaliculatus_M_contigs26600_1_2 and H_canaliculatus_M_contigs47868_1_1) or (H_canaliculatus_M_contigs506_4_1) or (H_canaliculatus_M_contigs832_5_1) or (H_canaliculatus_M_contigs57164_1_1) or (H_canaliculatus_M_contigs63194_1_1 and H_canaliculatus_M_contigs53961_1_1 and H_canaliculatus_M_contigs43244_1_1 and H_canaliculatus_M_contigs63243_1_1 and H_canaliculatus_M_contigs56627_1_1) or (H_canaliculatus_M_contigs44478_1_1 and H_canaliculatus_M_contigs71915_1_1) or (H_canaliculatus_M_contigs2326_1_1) or (H_canaliculatus_M_contigs506_4_1 and H_canaliculatus_M_contigs506_3_2) or (H_canaliculatus_M_contigs832_6_1 and H_canaliculatus_M_contigs71855_1_1) or (H_canaliculatus_M_contigs30019_2_1) or (H_canaliculatus_M_contigs55222_1_1 and H_canaliculatus_M_contigs26600_1_2 and H_canaliculatus_M_contigs47868_1_1) or (H_canaliculatus_M_contigs4439_1_1) or (H_canaliculatus_M_contigs18697_1_3 and H_canaliculatus_M_contigs44478_1_1 and H_canaliculatus_M_contigs71915_1_1) or (H_canaliculatus_M_contigs2653_4_1) or (H_canaliculatus_M_contigs7350_1_1) or (H_canaliculatus_M_contigs56619_1_1 and H_canaliculatus_M_contigs39435_1_1) or (H_canaliculatus_M_contigs64_1_2 and H_canaliculatus_M_contigs17940_1_1 and H_canaliculatus_M_contigs2653_4_1) or (H_canaliculatus_M_contigs56619_1_1 and H_canaliculatus_M_contigs34859_1_1 and H_canaliculatus_M_contigs39435_1_1) or (H_canaliculatus_M_contigs205_4_1) or (H_canaliculatus_M_contigs506_3_2) or (H_canaliculatus_M_contigs71855_1_1) or (H_canaliculatus_M_contigs26600_1_2) or (H_canaliculatus_M_contigs2000_1_1) or (H_canaliculatus_M_contigs54998_1_1) or (H_canaliculatus_M_contigs58856_1_1) or (H_canaliculatus_M_contigs55222_1_1) or (H_canaliculatus_M_contigs2497_1_1) or (H_canaliculatus_M_contigs10518_1_1) or (H_canaliculatus_M_contigs13053_1_1) or (H_canaliculatus_M_contigs832_5_1 and H_canaliculatus_M_contigs832_6_1 and H_canaliculatus_M_contigs71855_1_1) or (H_canaliculatus_M_contigs7569_1_1) or (H_canaliculatus_M_contigs43244_1_1) or (H_canaliculatus_M_contigs63243_1_1) or (H_canaliculatus_M_contigs56627_1_1) or (H_canaliculatus_M_contigs68168_1_1) or (H_canaliculatus_M_contigs63194_1_1 and H_canaliculatus_M_contigs63243_1_1 and H_canaliculatus_M_contigs53961_1_1 and H_canaliculatus_M_contigs56627_1_1) or (H_canaliculatus_M_contigs51388_1_1) or (H_canaliculatus_M_contigs57164_1_1 and H_canaliculatus_M_contigs63194_1_1 and H_canaliculatus_M_contigs53961_1_1 and H_canaliculatus_M_contigs43244_1_1 and H_canaliculatus_M_contigs63243_1_1 and H_canaliculatus_M_contigs56627_1_1) or (H_canaliculatus_M_contigs14163_1_1) or (H_canaliculatus_M_contigs71915_1_1) or (H_canaliculatus_M_contigs11188_2_1) or (H_canaliculatus_M_contigs63194_1_1 and H_canaliculatus_M_contigs63243_1_1 and H_canaliculatus_M_contigs56627_1_1) or (H_canaliculatus_M_contigs64606_1_1)

ipsdienol biosynthesis
1. Dimethylallyl-diphosphate:isopentenyl-diphosphate (GPPSYN-RXN)
   prenyl diphosphate + 3-methylbut-3-en-1-yl diphosphate → geranyl diphosphate + diphosphate  (cytosol)
   Genes: (H_canaliculatus_M_contigs23215_1_1) or (H_canaliculatus_M_contigs1401_1_1) or (H_canaliculatus_M_contigs21800_1_1) or (H_canaliculatus_M_contigs63194_1_1 and H_canaliculatus_M_contigs56627_1_1) or (H_canaliculatus_M_contigs18697_1_3) or (H_canaliculatus_M_contigs34859_1_1) or (H_canaliculatus_M_contigs1917_3_1) or (H_canaliculatus_M_contigs19769_1_1) or (H_canaliculatus_M_contigs8850_1_4) or (H_canaliculatus_M_contigs56619_1_1) or (H_canaliculatus_M_contigs58362_1_1) or (H_canaliculatus_M_contigs41324_1_1) or (H_canaliculatus_M_contigs1628_2_1) or (H_canaliculatus_M_contigs53961_1_1) or (H_canaliculatus_M_contigs17940_1_1 and H_canaliculatus_M_contigs2653_4_1) or (H_canaliculatus_M_contigs4449_1_1) or (H_canaliculatus_M_contigs39435_1_1) or (H_canaliculatus_M_contigs4449_1_1 and H_canaliculatus_M_contigs41324_1_1) or (H_canaliculatus_M_contigs55222_1_1 and H_canaliculatus_M_contigs23215_1_1 and H_canaliculatus_M_contigs26600_1_2 and H_canaliculatus_M_contigs47868_1_1) or (H_canaliculatus_M_contigs506_4_1) or (H_canaliculatus_M_contigs832_5_1) or (H_canaliculatus_M_contigs57164_1_1) or (H_canaliculatus_M_contigs63194_1_1 and H_canaliculatus_M_contigs53961_1_1 and H_canaliculatus_M_contigs43244_1_1 and H_canaliculatus_M_contigs63243_1_1 and H_canaliculatus_M_contigs56627_1_1) or (H_canaliculatus_M_contigs44478_1_1 and H_canaliculatus_M_contigs71915_1_1) or (H_canaliculatus_M_contigs2326_1_1) or (H_canaliculatus_M_contigs506_4_1 and H_canaliculatus_M_contigs506_3_2) or (H_canaliculatus_M_contigs832_6_1 and H_canaliculatus_M_contigs71855_1_1) or (H_canaliculatus_M_contigs30019_2_1) or (H_canaliculatus_M_contigs55222_1_1 and H_canaliculatus_M_contigs26600_1_2 and H_canaliculatus_M_contigs47868_1_1) or (H_canaliculatus_M_contigs4439_1_1) or (H_canaliculatus_M_contigs18697_1_3 and H_canaliculatus_M_contigs44478_1_1 and H_canaliculatus_M_contigs71915_1_1) or (H_canaliculatus_M_contigs2653_4_1) or (H_canaliculatus_M_contigs7350_1_1) or (H_canaliculatus_M_contigs56619_1_1 and H_canaliculatus_M_contigs39435_1_1) or (H_canaliculatus_M_contigs64_1_2 and H_canaliculatus_M_contigs17940_1_1 and H_canaliculatus_M_contigs2653_4_1) or (H_canaliculatus_M_contigs56619_1_1 and H_canaliculatus_M_contigs34859_1_1 and H_canaliculatus_M_contigs39435_1_1) or (H_canaliculatus_M_contigs205_4_1) or (H_canaliculatus_M_contigs506_3_2) or (H_canaliculatus_M_contigs71855_1_1) or (H_canaliculatus_M_contigs26600_1_2) or (H_canaliculatus_M_contigs2000_1_1) or (H_canaliculatus_M_contigs54998_1_1) or (H_canaliculatus_M_contigs58856_1_1) or (H_canaliculatus_M_contigs55222_1_1) or (H_canaliculatus_M_contigs2497_1_1) or (H_canaliculatus_M_contigs10518_1_1) or (H_canaliculatus_M_contigs13053_1_1) or (H_canaliculatus_M_contigs832_5_1 and H_canaliculatus_M_contigs832_6_1 and H_canaliculatus_M_contigs71855_1_1) or (H_canaliculatus_M_contigs7569_1_1) or (H_canaliculatus_M_contigs43244_1_1) or (H_canaliculatus_M_contigs63243_1_1) or (H_canaliculatus_M_contigs56627_1_1) or (H_canaliculatus_M_contigs68168_1_1) or (H_canaliculatus_M_contigs63194_1_1 and H_canaliculatus_M_contigs63243_1_1 and H_canaliculatus_M_contigs53961_1_1 and H_canaliculatus_M_contigs56627_1_1) or (H_canaliculatus_M_contigs51388_1_1) or (H_canaliculatus_M_contigs57164_1_1 and H_canaliculatus_M_contigs63194_1_1 and H_canaliculatus_M_contigs53961_1_1 and H_canaliculatus_M_contigs43244_1_1 and H_canaliculatus_M_contigs63243_1_1 and H_canaliculatus_M_contigs56627_1_1) or (H_canaliculatus_M_contigs14163_1_1) or (H_canaliculatus_M_contigs71915_1_1) or (H_canaliculatus_M_contigs11188_2_1) or (H_canaliculatus_M_contigs63194_1_1 and H_canaliculatus_M_contigs63243_1_1 and H_canaliculatus_M_contigs56627_1_1) or (H_canaliculatus_M_contigs64606_1_1)

geranyl diphosphate biosynthesis
1. Dimethylallyl-diphosphate:isopentenyl-diphosphate (GPPSYN-RXN)
   prenyl diphosphate + 3-methylbut-3-en-1-yl diphosphate → geranyl diphosphate + diphosphate  (cytosol)
   Genes: (H_canaliculatus_M_contigs23215_1_1) or (H_canaliculatus_M_contigs1401_1_1) or (H_canaliculatus_M_contigs21800_1_1) or (H_canaliculatus_M_contigs63194_1_1 and H_canaliculatus_M_contigs56627_1_1) or (H_canaliculatus_M_contigs18697_1_3) or (H_canaliculatus_M_contigs34859_1_1) or (H_canaliculatus_M_contigs1917_3_1) or (H_canaliculatus_M_contigs19769_1_1) or (H_canaliculatus_M_contigs8850_1_4) or (H_canaliculatus_M_contigs56619_1_1) or (H_canaliculatus_M_contigs58362_1_1) or (H_canaliculatus_M_contigs41324_1_1) or (H_canaliculatus_M_contigs1628_2_1) or (H_canaliculatus_M_contigs53961_1_1) or (H_canaliculatus_M_contigs17940_1_1 and H_canaliculatus_M_contigs2653_4_1) or (H_canaliculatus_M_contigs4449_1_1) or (H_canaliculatus_M_contigs39435_1_1) or (H_canaliculatus_M_contigs4449_1_1 and H_canaliculatus_M_contigs41324_1_1) or (H_canaliculatus_M_contigs55222_1_1 and H_canaliculatus_M_contigs23215_1_1 and H_canaliculatus_M_contigs26600_1_2 and H_canaliculatus_M_contigs47868_1_1) or (H_canaliculatus_M_contigs506_4_1) or (H_canaliculatus_M_contigs832_5_1) or (H_canaliculatus_M_contigs57164_1_1) or (H_canaliculatus_M_contigs63194_1_1 and H_canaliculatus_M_contigs53961_1_1 and H_canaliculatus_M_contigs43244_1_1 and H_canaliculatus_M_contigs63243_1_1 and H_canaliculatus_M_contigs56627_1_1) or (H_canaliculatus_M_contigs44478_1_1 and H_canaliculatus_M_contigs71915_1_1) or (H_canaliculatus_M_contigs2326_1_1) or (H_canaliculatus_M_contigs506_4_1 and H_canaliculatus_M_contigs506_3_2) or (H_canaliculatus_M_contigs832_6_1 and H_canaliculatus_M_contigs71855_1_1) or (H_canaliculatus_M_contigs30019_2_1) or (H_canaliculatus_M_contigs55222_1_1 and H_canaliculatus_M_contigs26600_1_2 and H_canaliculatus_M_contigs47868_1_1) or (H_canaliculatus_M_contigs4439_1_1) or (H_canaliculatus_M_contigs18697_1_3 and H_canaliculatus_M_contigs44478_1_1 and H_canaliculatus_M_contigs71915_1_1) or (H_canaliculatus_M_contigs2653_4_1) or (H_canaliculatus_M_contigs7350_1_1) or (H_canaliculatus_M_contigs56619_1_1 and H_canaliculatus_M_contigs39435_1_1) or (H_canaliculatus_M_contigs64_1_2 and H_canaliculatus_M_contigs17940_1_1 and H_canaliculatus_M_contigs2653_4_1) or (H_canaliculatus_M_contigs56619_1_1 and H_canaliculatus_M_contigs34859_1_1 and H_canaliculatus_M_contigs39435_1_1) or (H_canaliculatus_M_contigs205_4_1) or (H_canaliculatus_M_contigs506_3_2) or (H_canaliculatus_M_contigs71855_1_1) or (H_canaliculatus_M_contigs26600_1_2) or (H_canaliculatus_M_contigs2000_1_1) or (H_canaliculatus_M_contigs54998_1_1) or (H_canaliculatus_M_contigs58856_1_1) or (H_canaliculatus_M_contigs55222_1_1) or (H_canaliculatus_M_contigs2497_1_1) or (H_canaliculatus_M_contigs10518_1_1) or (H_canaliculatus_M_contigs13053_1_1) or (H_canaliculatus_M_contigs832_5_1 and H_canaliculatus_M_contigs832_6_1 and H_canaliculatus_M_contigs71855_1_1) or (H_canaliculatus_M_contigs7569_1_1) or (H_canaliculatus_M_contigs43244_1_1) or (H_canaliculatus_M_contigs63243_1_1) or (H_canaliculatus_M_contigs56627_1_1) or (H_canaliculatus_M_contigs68168_1_1) or (H_canaliculatus_M_contigs63194_1_1 and H_canaliculatus_M_contigs63243_1_1 and H_canaliculatus_M_contigs53961_1_1 and H_canaliculatus_M_contigs56627_1_1) or (H_canaliculatus_M_contigs51388_1_1) or (H_canaliculatus_M_contigs57164_1_1 and H_canaliculatus_M_contigs63194_1_1 and H_canaliculatus_M_contigs53961_1_1 and H_canaliculatus_M_contigs43244_1_1 and H_canaliculatus_M_contigs63243_1_1 and H_canaliculatus_M_contigs56627_1_1) or (H_canaliculatus_M_contigs14163_1_1) or (H_canaliculatus_M_contigs71915_1_1) or (H_canaliculatus_M_contigs11188_2_1) or (H_canaliculatus_M_contigs63194_1_1 and H_canaliculatus_M_contigs63243_1_1 and H_canaliculatus_M_contigs56627_1_1) or (H_canaliculatus_M_contigs64606_1_1)

linalool biosynthesis I
1. Dimethylallyl-diphosphate:isopentenyl-diphosphate (GPPSYN-RXN)
   prenyl diphosphate + 3-methylbut-3-en-1-yl diphosphate → geranyl diphosphate + diphosphate  (cytosol)
   Genes: (H_canaliculatus_M_contigs23215_1_1) or (H_canaliculatus_M_contigs1401_1_1) or (H_canaliculatus_M_contigs21800_1_1) or (H_canaliculatus_M_contigs63194_1_1 and H_canaliculatus_M_contigs56627_1_1) or (H_canaliculatus_M_contigs18697_1_3) or (H_canaliculatus_M_contigs34859_1_1) or (H_canaliculatus_M_contigs1917_3_1) or (H_canaliculatus_M_contigs19769_1_1) or (H_canaliculatus_M_contigs8850_1_4) or (H_canaliculatus_M_contigs56619_1_1) or (H_canaliculatus_M_contigs58362_1_1) or (H_canaliculatus_M_contigs41324_1_1) or (H_canaliculatus_M_contigs1628_2_1) or (H_canaliculatus_M_contigs53961_1_1) or (H_canaliculatus_M_contigs17940_1_1 and H_canaliculatus_M_contigs2653_4_1) or (H_canaliculatus_M_contigs4449_1_1) or (H_canaliculatus_M_contigs39435_1_1) or (H_canaliculatus_M_contigs4449_1_1 and H_canaliculatus_M_contigs41324_1_1) or (H_canaliculatus_M_contigs55222_1_1 and H_canaliculatus_M_contigs23215_1_1 and H_canaliculatus_M_contigs26600_1_2 and H_canaliculatus_M_contigs47868_1_1) or (H_canaliculatus_M_contigs506_4_1) or (H_canaliculatus_M_contigs832_5_1) or (H_canaliculatus_M_contigs57164_1_1) or (H_canaliculatus_M_contigs63194_1_1 and H_canaliculatus_M_contigs53961_1_1 and H_canaliculatus_M_contigs43244_1_1 and H_canaliculatus_M_contigs63243_1_1 and H_canaliculatus_M_contigs56627_1_1) or (H_canaliculatus_M_contigs44478_1_1 and H_canaliculatus_M_contigs71915_1_1) or (H_canaliculatus_M_contigs2326_1_1) or (H_canaliculatus_M_contigs506_4_1 and H_canaliculatus_M_contigs506_3_2) or (H_canaliculatus_M_contigs832_6_1 and H_canaliculatus_M_contigs71855_1_1) or (H_canaliculatus_M_contigs30019_2_1) or (H_canaliculatus_M_contigs55222_1_1 and H_canaliculatus_M_contigs26600_1_2 and H_canaliculatus_M_contigs47868_1_1) or (H_canaliculatus_M_contigs4439_1_1) or (H_canaliculatus_M_contigs18697_1_3 and H_canaliculatus_M_contigs44478_1_1 and H_canaliculatus_M_contigs71915_1_1) or (H_canaliculatus_M_contigs2653_4_1) or (H_canaliculatus_M_contigs7350_1_1) or (H_canaliculatus_M_contigs56619_1_1 and H_canaliculatus_M_contigs39435_1_1) or (H_canaliculatus_M_contigs64_1_2 and H_canaliculatus_M_contigs17940_1_1 and H_canaliculatus_M_contigs2653_4_1) or (H_canaliculatus_M_contigs56619_1_1 and H_canaliculatus_M_contigs34859_1_1 and H_canaliculatus_M_contigs39435_1_1) or (H_canaliculatus_M_contigs205_4_1) or (H_canaliculatus_M_contigs506_3_2) or (H_canaliculatus_M_contigs71855_1_1) or (H_canaliculatus_M_contigs26600_1_2) or (H_canaliculatus_M_contigs2000_1_1) or (H_canaliculatus_M_contigs54998_1_1) or (H_canaliculatus_M_contigs58856_1_1) or (H_canaliculatus_M_contigs55222_1_1) or (H_canaliculatus_M_contigs2497_1_1) or (H_canaliculatus_M_contigs10518_1_1) or (H_canaliculatus_M_contigs13053_1_1) or (H_canaliculatus_M_contigs832_5_1 and H_canaliculatus_M_contigs832_6_1 and H_canaliculatus_M_contigs71855_1_1) or (H_canaliculatus_M_contigs7569_1_1) or (H_canaliculatus_M_contigs43244_1_1) or (H_canaliculatus_M_contigs63243_1_1) or (H_canaliculatus_M_contigs56627_1_1) or (H_canaliculatus_M_contigs68168_1_1) or (H_canaliculatus_M_contigs63194_1_1 and H_canaliculatus_M_contigs63243_1_1 and H_canaliculatus_M_contigs53961_1_1 and H_canaliculatus_M_contigs56627_1_1) or (H_canaliculatus_M_contigs51388_1_1) or (H_canaliculatus_M_contigs57164_1_1 and H_canaliculatus_M_contigs63194_1_1 and H_canaliculatus_M_contigs53961_1_1 and H_canaliculatus_M_contigs43244_1_1 and H_canaliculatus_M_contigs63243_1_1 and H_canaliculatus_M_contigs56627_1_1) or (H_canaliculatus_M_contigs14163_1_1) or (H_canaliculatus_M_contigs71915_1_1) or (H_canaliculatus_M_contigs11188_2_1) or (H_canaliculatus_M_contigs63194_1_1 and H_canaliculatus_M_contigs63243_1_1 and H_canaliculatus_M_contigs56627_1_1) or (H_canaliculatus_M_contigs64606_1_1)

(3S)-linalool biosynthesis
1. Dimethylallyl-diphosphate:isopentenyl-diphosphate (GPPSYN-RXN)
   prenyl diphosphate + 3-methylbut-3-en-1-yl diphosphate → geranyl diphosphate + diphosphate  (cytosol)
   Genes: (H_canaliculatus_M_contigs23215_1_1) or (H_canaliculatus_M_contigs1401_1_1) or (H_canaliculatus_M_contigs21800_1_1) or (H_canaliculatus_M_contigs63194_1_1 and H_canaliculatus_M_contigs56627_1_1) or (H_canaliculatus_M_contigs18697_1_3) or (H_canaliculatus_M_contigs34859_1_1) or (H_canaliculatus_M_contigs1917_3_1) or (H_canaliculatus_M_contigs19769_1_1) or (H_canaliculatus_M_contigs8850_1_4) or (H_canaliculatus_M_contigs56619_1_1) or (H_canaliculatus_M_contigs58362_1_1) or (H_canaliculatus_M_contigs41324_1_1) or (H_canaliculatus_M_contigs1628_2_1) or (H_canaliculatus_M_contigs53961_1_1) or (H_canaliculatus_M_contigs17940_1_1 and H_canaliculatus_M_contigs2653_4_1) or (H_canaliculatus_M_contigs4449_1_1) or (H_canaliculatus_M_contigs39435_1_1) or (H_canaliculatus_M_contigs4449_1_1 and H_canaliculatus_M_contigs41324_1_1) or (H_canaliculatus_M_contigs55222_1_1 and H_canaliculatus_M_contigs23215_1_1 and H_canaliculatus_M_contigs26600_1_2 and H_canaliculatus_M_contigs47868_1_1) or (H_canaliculatus_M_contigs506_4_1) or (H_canaliculatus_M_contigs832_5_1) or (H_canaliculatus_M_contigs57164_1_1) or (H_canaliculatus_M_contigs63194_1_1 and H_canaliculatus_M_contigs53961_1_1 and H_canaliculatus_M_contigs43244_1_1 and H_canaliculatus_M_contigs63243_1_1 and H_canaliculatus_M_contigs56627_1_1) or (H_canaliculatus_M_contigs44478_1_1 and H_canaliculatus_M_contigs71915_1_1) or (H_canaliculatus_M_contigs2326_1_1) or (H_canaliculatus_M_contigs506_4_1 and H_canaliculatus_M_contigs506_3_2) or (H_canaliculatus_M_contigs832_6_1 and H_canaliculatus_M_contigs71855_1_1) or (H_canaliculatus_M_contigs30019_2_1) or (H_canaliculatus_M_contigs55222_1_1 and H_canaliculatus_M_contigs26600_1_2 and H_canaliculatus_M_contigs47868_1_1) or (H_canaliculatus_M_contigs4439_1_1) or (H_canaliculatus_M_contigs18697_1_3 and H_canaliculatus_M_contigs44478_1_1 and H_canaliculatus_M_contigs71915_1_1) or (H_canaliculatus_M_contigs2653_4_1) or (H_canaliculatus_M_contigs7350_1_1) or (H_canaliculatus_M_contigs56619_1_1 and H_canaliculatus_M_contigs39435_1_1) or (H_canaliculatus_M_contigs64_1_2 and H_canaliculatus_M_contigs17940_1_1 and H_canaliculatus_M_contigs2653_4_1) or (H_canaliculatus_M_contigs56619_1_1 and H_canaliculatus_M_contigs34859_1_1 and H_canaliculatus_M_contigs39435_1_1) or (H_canaliculatus_M_contigs205_4_1) or (H_canaliculatus_M_contigs506_3_2) or (H_canaliculatus_M_contigs71855_1_1) or (H_canaliculatus_M_contigs26600_1_2) or (H_canaliculatus_M_contigs2000_1_1) or (H_canaliculatus_M_contigs54998_1_1) or (H_canaliculatus_M_contigs58856_1_1) or (H_canaliculatus_M_contigs55222_1_1) or (H_canaliculatus_M_contigs2497_1_1) or (H_canaliculatus_M_contigs10518_1_1) or (H_canaliculatus_M_contigs13053_1_1) or (H_canaliculatus_M_contigs832_5_1 and H_canaliculatus_M_contigs832_6_1 and H_canaliculatus_M_contigs71855_1_1) or (H_canaliculatus_M_contigs7569_1_1) or (H_canaliculatus_M_contigs43244_1_1) or (H_canaliculatus_M_contigs63243_1_1) or (H_canaliculatus_M_contigs56627_1_1) or (H_canaliculatus_M_contigs68168_1_1) or (H_canaliculatus_M_contigs63194_1_1 and H_canaliculatus_M_contigs63243_1_1 and H_canaliculatus_M_contigs53961_1_1 and H_canaliculatus_M_contigs56627_1_1) or (H_canaliculatus_M_contigs51388_1_1) or (H_canaliculatus_M_contigs57164_1_1 and H_canaliculatus_M_contigs63194_1_1 and H_canaliculatus_M_contigs53961_1_1 and H_canaliculatus_M_contigs43244_1_1 and H_canaliculatus_M_contigs63243_1_1 and H_canaliculatus_M_contigs56627_1_1) or (H_canaliculatus_M_contigs14163_1_1) or (H_canaliculatus_M_contigs71915_1_1) or (H_canaliculatus_M_contigs11188_2_1) or (H_canaliculatus_M_contigs63194_1_1 and H_canaliculatus_M_contigs63243_1_1 and H_canaliculatus_M_contigs56627_1_1) or (H_canaliculatus_M_contigs64606_1_1)

(3R)-linalool biosynthesis
1. Dimethylallyl-diphosphate:isopentenyl-diphosphate (GPPSYN-RXN)
   prenyl diphosphate + 3-methylbut-3-en-1-yl diphosphate → geranyl diphosphate + diphosphate  (cytosol)
   Genes: (H_canaliculatus_M_contigs23215_1_1) or (H_canaliculatus_M_contigs1401_1_1) or (H_canaliculatus_M_contigs21800_1_1) or (H_canaliculatus_M_contigs63194_1_1 and H_canaliculatus_M_contigs56627_1_1) or (H_canaliculatus_M_contigs18697_1_3) or (H_canaliculatus_M_contigs34859_1_1) or (H_canaliculatus_M_contigs1917_3_1) or (H_canaliculatus_M_contigs19769_1_1) or (H_canaliculatus_M_contigs8850_1_4) or (H_canaliculatus_M_contigs56619_1_1) or (H_canaliculatus_M_contigs58362_1_1) or (H_canaliculatus_M_contigs41324_1_1) or (H_canaliculatus_M_contigs1628_2_1) or (H_canaliculatus_M_contigs53961_1_1) or (H_canaliculatus_M_contigs17940_1_1 and H_canaliculatus_M_contigs2653_4_1) or (H_canaliculatus_M_contigs4449_1_1) or (H_canaliculatus_M_contigs39435_1_1) or (H_canaliculatus_M_contigs4449_1_1 and H_canaliculatus_M_contigs41324_1_1) or (H_canaliculatus_M_contigs55222_1_1 and H_canaliculatus_M_contigs23215_1_1 and H_canaliculatus_M_contigs26600_1_2 and H_canaliculatus_M_contigs47868_1_1) or (H_canaliculatus_M_contigs506_4_1) or (H_canaliculatus_M_contigs832_5_1) or (H_canaliculatus_M_contigs57164_1_1) or (H_canaliculatus_M_contigs63194_1_1 and H_canaliculatus_M_contigs53961_1_1 and H_canaliculatus_M_contigs43244_1_1 and H_canaliculatus_M_contigs63243_1_1 and H_canaliculatus_M_contigs56627_1_1) or (H_canaliculatus_M_contigs44478_1_1 and H_canaliculatus_M_contigs71915_1_1) or (H_canaliculatus_M_contigs2326_1_1) or (H_canaliculatus_M_contigs506_4_1 and H_canaliculatus_M_contigs506_3_2) or (H_canaliculatus_M_contigs832_6_1 and H_canaliculatus_M_contigs71855_1_1) or (H_canaliculatus_M_contigs30019_2_1) or (H_canaliculatus_M_contigs55222_1_1 and H_canaliculatus_M_contigs26600_1_2 and H_canaliculatus_M_contigs47868_1_1) or (H_canaliculatus_M_contigs4439_1_1) or (H_canaliculatus_M_contigs18697_1_3 and H_canaliculatus_M_contigs44478_1_1 and H_canaliculatus_M_contigs71915_1_1) or (H_canaliculatus_M_contigs2653_4_1) or (H_canaliculatus_M_contigs7350_1_1) or (H_canaliculatus_M_contigs56619_1_1 and H_canaliculatus_M_contigs39435_1_1) or (H_canaliculatus_M_contigs64_1_2 and H_canaliculatus_M_contigs17940_1_1 and H_canaliculatus_M_contigs2653_4_1) or (H_canaliculatus_M_contigs56619_1_1 and H_canaliculatus_M_contigs34859_1_1 and H_canaliculatus_M_contigs39435_1_1) or (H_canaliculatus_M_contigs205_4_1) or (H_canaliculatus_M_contigs506_3_2) or (H_canaliculatus_M_contigs71855_1_1) or (H_canaliculatus_M_contigs26600_1_2) or (H_canaliculatus_M_contigs2000_1_1) or (H_canaliculatus_M_contigs54998_1_1) or (H_canaliculatus_M_contigs58856_1_1) or (H_canaliculatus_M_contigs55222_1_1) or (H_canaliculatus_M_contigs2497_1_1) or (H_canaliculatus_M_contigs10518_1_1) or (H_canaliculatus_M_contigs13053_1_1) or (H_canaliculatus_M_contigs832_5_1 and H_canaliculatus_M_contigs832_6_1 and H_canaliculatus_M_contigs71855_1_1) or (H_canaliculatus_M_contigs7569_1_1) or (H_canaliculatus_M_contigs43244_1_1) or (H_canaliculatus_M_contigs63243_1_1) or (H_canaliculatus_M_contigs56627_1_1) or (H_canaliculatus_M_contigs68168_1_1) or (H_canaliculatus_M_contigs63194_1_1 and H_canaliculatus_M_contigs63243_1_1 and H_canaliculatus_M_contigs53961_1_1 and H_canaliculatus_M_contigs56627_1_1) or (H_canaliculatus_M_contigs51388_1_1) or (H_canaliculatus_M_contigs57164_1_1 and H_canaliculatus_M_contigs63194_1_1 and H_canaliculatus_M_contigs53961_1_1 and H_canaliculatus_M_contigs43244_1_1 and H_canaliculatus_M_contigs63243_1_1 and H_canaliculatus_M_contigs56627_1_1) or (H_canaliculatus_M_contigs14163_1_1) or (H_canaliculatus_M_contigs71915_1_1) or (H_canaliculatus_M_contigs11188_2_1) or (H_canaliculatus_M_contigs63194_1_1 and H_canaliculatus_M_contigs63243_1_1 and H_canaliculatus_M_contigs56627_1_1) or (H_canaliculatus_M_contigs64606_1_1)

viridicatumtoxin biosynthesis
1. Dimethylallyl-diphosphate:isopentenyl-diphosphate (GPPSYN-RXN)
   prenyl diphosphate + 3-methylbut-3-en-1-yl diphosphate → geranyl diphosphate + diphosphate  (cytosol)
   Genes: (H_canaliculatus_M_contigs23215_1_1) or (H_canaliculatus_M_contigs1401_1_1) or (H_canaliculatus_M_contigs21800_1_1) or (H_canaliculatus_M_contigs63194_1_1 and H_canaliculatus_M_contigs56627_1_1) or (H_canaliculatus_M_contigs18697_1_3) or (H_canaliculatus_M_contigs34859_1_1) or (H_canaliculatus_M_contigs1917_3_1) or (H_canaliculatus_M_contigs19769_1_1) or (H_canaliculatus_M_contigs8850_1_4) or (H_canaliculatus_M_contigs56619_1_1) or (H_canaliculatus_M_contigs58362_1_1) or (H_canaliculatus_M_contigs41324_1_1) or (H_canaliculatus_M_contigs1628_2_1) or (H_canaliculatus_M_contigs53961_1_1) or (H_canaliculatus_M_contigs17940_1_1 and H_canaliculatus_M_contigs2653_4_1) or (H_canaliculatus_M_contigs4449_1_1) or (H_canaliculatus_M_contigs39435_1_1) or (H_canaliculatus_M_contigs4449_1_1 and H_canaliculatus_M_contigs41324_1_1) or (H_canaliculatus_M_contigs55222_1_1 and H_canaliculatus_M_contigs23215_1_1 and H_canaliculatus_M_contigs26600_1_2 and H_canaliculatus_M_contigs47868_1_1) or (H_canaliculatus_M_contigs506_4_1) or (H_canaliculatus_M_contigs832_5_1) or (H_canaliculatus_M_contigs57164_1_1) or (H_canaliculatus_M_contigs63194_1_1 and H_canaliculatus_M_contigs53961_1_1 and H_canaliculatus_M_contigs43244_1_1 and H_canaliculatus_M_contigs63243_1_1 and H_canaliculatus_M_contigs56627_1_1) or (H_canaliculatus_M_contigs44478_1_1 and H_canaliculatus_M_contigs71915_1_1) or (H_canaliculatus_M_contigs2326_1_1) or (H_canaliculatus_M_contigs506_4_1 and H_canaliculatus_M_contigs506_3_2) or (H_canaliculatus_M_contigs832_6_1 and H_canaliculatus_M_contigs71855_1_1) or (H_canaliculatus_M_contigs30019_2_1) or (H_canaliculatus_M_contigs55222_1_1 and H_canaliculatus_M_contigs26600_1_2 and H_canaliculatus_M_contigs47868_1_1) or (H_canaliculatus_M_contigs4439_1_1) or (H_canaliculatus_M_contigs18697_1_3 and H_canaliculatus_M_contigs44478_1_1 and H_canaliculatus_M_contigs71915_1_1) or (H_canaliculatus_M_contigs2653_4_1) or (H_canaliculatus_M_contigs7350_1_1) or (H_canaliculatus_M_contigs56619_1_1 and H_canaliculatus_M_contigs39435_1_1) or (H_canaliculatus_M_contigs64_1_2 and H_canaliculatus_M_contigs17940_1_1 and H_canaliculatus_M_contigs2653_4_1) or (H_canaliculatus_M_contigs56619_1_1 and H_canaliculatus_M_contigs34859_1_1 and H_canaliculatus_M_contigs39435_1_1) or (H_canaliculatus_M_contigs205_4_1) or (H_canaliculatus_M_contigs506_3_2) or (H_canaliculatus_M_contigs71855_1_1) or (H_canaliculatus_M_contigs26600_1_2) or (H_canaliculatus_M_contigs2000_1_1) or (H_canaliculatus_M_contigs54998_1_1) or (H_canaliculatus_M_contigs58856_1_1) or (H_canaliculatus_M_contigs55222_1_1) or (H_canaliculatus_M_contigs2497_1_1) or (H_canaliculatus_M_contigs10518_1_1) or (H_canaliculatus_M_contigs13053_1_1) or (H_canaliculatus_M_contigs832_5_1 and H_canaliculatus_M_contigs832_6_1 and H_canaliculatus_M_contigs71855_1_1) or (H_canaliculatus_M_contigs7569_1_1) or (H_canaliculatus_M_contigs43244_1_1) or (H_canaliculatus_M_contigs63243_1_1) or (H_canaliculatus_M_contigs56627_1_1) or (H_canaliculatus_M_contigs68168_1_1) or (H_canaliculatus_M_contigs63194_1_1 and H_canaliculatus_M_contigs63243_1_1 and H_canaliculatus_M_contigs53961_1_1 and H_canaliculatus_M_contigs56627_1_1) or (H_canaliculatus_M_contigs51388_1_1) or (H_canaliculatus_M_contigs57164_1_1 and H_canaliculatus_M_contigs63194_1_1 and H_canaliculatus_M_contigs53961_1_1 and H_canaliculatus_M_contigs43244_1_1 and H_canaliculatus_M_contigs63243_1_1 and H_canaliculatus_M_contigs56627_1_1) or (H_canaliculatus_M_contigs14163_1_1) or (H_canaliculatus_M_contigs71915_1_1) or (H_canaliculatus_M_contigs11188_2_1) or (H_canaliculatus_M_contigs63194_1_1 and H_canaliculatus_M_contigs63243_1_1 and H_canaliculatus_M_contigs56627_1_1) or (H_canaliculatus_M_contigs64606_1_1)

tetrahydromonapterin biosynthesis
1. GTP 7,8-8,9-dihydrolase (GTP-CYCLOHYDRO-I-RXN)
   GTP + H2O → H+ + formate + 7,8-dihydroneopterin 3'-triphosphate  (cytosol)
   Genes: (H_canaliculatus_M_contigs69489_1_1) or (H_canaliculatus_M_contigs65701_1_1) or (H_canaliculatus_M_contigs65701_1_1 and H_canaliculatus_M_contigs69489_1_1)

preQ0 biosynthesis
1. GTP 7,8-8,9-dihydrolase (GTP-CYCLOHYDRO-I-RXN)
   GTP + H2O → H+ + formate + 7,8-dihydroneopterin 3'-triphosphate  (cytosol)
   Genes: (H_canaliculatus_M_contigs69489_1_1) or (H_canaliculatus_M_contigs65701_1_1) or (H_canaliculatus_M_contigs65701_1_1 and H_canaliculatus_M_contigs69489_1_1)

L-arginine degradation X (arginine monooxygenase pathway)
1. 4-Guanidinobutanamide amidohydrolase (GUANIDINOBUTANAMIDE-NH3-RXN)
   4-guanidinobutyramide + H2O → ammonium + 4-guanidinobutanoate  (cytosol)
   Genes: (H_canaliculatus_M_contigs68524_1_1 and H_canaliculatus_M_contigs59451_1_1 and H_canaliculatus_M_contigs10722_4_1) or (H_canaliculatus_M_contigs16569_1_1) or (H_canaliculatus_M_contigs36529_2_1)

guanine and guanosine salvage
1. guanosine:orthophosphate ribosyltransferase (RXN0-5199)
   phosphate + guanosine ⇌ guanine + α-D-ribose-1-phosphate  (cytosol)
   Genes: H_canaliculatus_M_contigs70233_1_1
2. GMP:pyrophosphate phosphoribosyltransferase (GUANPRIBOSYLTRAN-RXN)
   guanine + 5-phospho-α-D-ribose 1-diphosphate → GMP + diphosphate  (cytosol)
   Genes: (H_canaliculatus_M_contigs92_8_1) or (H_canaliculatus_M_contigs8394_1_3)

guanine and guanosine salvage II
1. guanosine hydrolase (RXN0-366)
   guanosine + H2O → D-ribofuranose + guanine  (cytosol)
   Genes: (H_canaliculatus_M_contigs10873_1_1 and H_canaliculatus_M_contigs10957_1_1 and H_canaliculatus_M_contigs39991_1_1) or (H_canaliculatus_M_contigs9531_1_1) or (H_canaliculatus_M_contigs22593_1_1) or (H_canaliculatus_M_contigs11828_1_1) or (H_canaliculatus_M_contigs22593_1_1 and H_canaliculatus_M_contigs11828_1_1) or (H_canaliculatus_M_contigs55880_1_1) or (H_canaliculatus_M_contigs10873_1_1) or (H_canaliculatus_M_contigs70233_1_1) or (H_canaliculatus_M_contigs39991_1_1)
2. GMP:pyrophosphate phosphoribosyltransferase (GUANPRIBOSYLTRAN-RXN)
   guanine + 5-phospho-α-D-ribose 1-diphosphate → GMP + diphosphate  (cytosol)
   Genes: (H_canaliculatus_M_contigs92_8_1) or (H_canaliculatus_M_contigs8394_1_3)

6-hydroxymethyl-dihydropterin diphosphate biosynthesis II (Methanocaldococcus)
1. 2-Amino-4-hydroxy-6-(D-erythro-1,2,3-trihydroxypropyl)-7,8- (H2NEOPTERINALDOL-RXN)
   D-erythro-7,8-dihydroneopterin → glycolaldehyde + 6-(hydroxymethyl)-7,8-dihydropterin  (cytosol)
   Genes: (H_canaliculatus_M_contigs1237_1_1) or (H_canaliculatus_M_contigs8695_1_1) or (H_canaliculatus_M_contigs1237_1_1 and H_canaliculatus_M_contigs23249_1_1)
2. ATP:2-amino-4-hydroxy-6-hydroxymethyl-7,8-dihydropteridine (H2PTERIDINEPYROPHOSPHOKIN-RXN)
   6-(hydroxymethyl)-7,8-dihydropterin + ATP → H+ + (7,8-dihydropterin-6-yl)methyl diphosphate + AMP  (cytosol)
   Genes: (H_canaliculatus_M_contigs1237_1_1) or (H_canaliculatus_M_contigs8695_1_1) or (H_canaliculatus_M_contigs23249_1_1) or (H_canaliculatus_M_contigs1237_1_1 and H_canaliculatus_M_contigs23249_1_1)

tetrahydromethanopterin biosynthesis
1. 2-Amino-4-hydroxy-6-(D-erythro-1,2,3-trihydroxypropyl)-7,8- (H2NEOPTERINALDOL-RXN)
   D-erythro-7,8-dihydroneopterin → glycolaldehyde + 6-(hydroxymethyl)-7,8-dihydropterin  (cytosol)
   Genes: (H_canaliculatus_M_contigs1237_1_1) or (H_canaliculatus_M_contigs8695_1_1) or (H_canaliculatus_M_contigs1237_1_1 and H_canaliculatus_M_contigs23249_1_1)
2. RXN-15733
   6-[1-hydroxyethyl]-7-methyl-7,8-dihydropterin + ATP → AMP + [1-(2-amino-7-methyl-4-oxo-7,8-dihydro-3H-pteridin-6-yl)]ethyl diphosphate + H+  (cytosol)
   Genes: (H_canaliculatus_M_contigs1237_1_1) or (H_canaliculatus_M_contigs23249_1_1) or (H_canaliculatus_M_contigs1237_1_1 and H_canaliculatus_M_contigs23249_1_1) or (H_canaliculatus_M_contigs8695_1_1)

6-hydroxymethyl-dihydropterin diphosphate biosynthesis V (Pyrococcus)
1. ATP:2-amino-4-hydroxy-6-hydroxymethyl-7,8-dihydropteridine (H2PTERIDINEPYROPHOSPHOKIN-RXN)
   6-(hydroxymethyl)-7,8-dihydropterin + ATP → H+ + (7,8-dihydropterin-6-yl)methyl diphosphate + AMP  (cytosol)
   Genes: (H_canaliculatus_M_contigs1237_1_1) or (H_canaliculatus_M_contigs8695_1_1) or (H_canaliculatus_M_contigs23249_1_1) or (H_canaliculatus_M_contigs1237_1_1 and H_canaliculatus_M_contigs23249_1_1)

tetrahydrofolate biosynthesis II
1. 2-Amino-4-hydroxy-6-hydroxymethyl-7,8-dihydropteridine- (H2PTEROATESYNTH-RXN)
   (7,8-dihydropterin-6-yl)methyl diphosphate + 4-aminobenzoate → 7,8-dihydropteroate + diphosphate  (cytosol)
   Genes: (H_canaliculatus_M_contigs1237_1_1 and H_canaliculatus_M_contigs23249_1_1) or (H_canaliculatus_M_contigs1237_1_1) or (H_canaliculatus_M_contigs8695_1_1)
2. RXN2DNV-43
   L-glutamate + tetrahydropteroate + ATP → 5,6,7,8-tetrahydrofolate + phosphate + ADP + H+  (cytosol)
   Genes: (H_canaliculatus_M_contigs70453_1_1) or (H_canaliculatus_M_contigs331_1_1)

heme a biosynthesis
1. heme o biosynthesis (HEMEOSYN-RXN)
   protoheme + (2E,6E)-farnesyl diphosphate + H2O → ferroheme o + diphosphate  (cytosol)
   Genes: H_canaliculatus_M_contigs1917_3_1

acyl carrier protein activation
1. holo-[acyl-carrier-protein] synthase (HOLO-ACP-SYNTH-RXN)
   all apo-acyl carrier proteins + CoA → all holo-acyl carrier proteins + H+ + adenosine 3',5'-bisphosphate  (cytosol)
   Genes: (H_canaliculatus_M_contigs28439_1_1) or (H_canaliculatus_M_contigs5776_1_1) or (H_canaliculatus_M_contigs11016_1_2)

acyl carrier protein metabolism
1. holo-[acyl-carrier-protein] synthase (HOLO-ACP-SYNTH-RXN)
   all apo-acyl carrier proteins + CoA → all holo-acyl carrier proteins + H+ + adenosine 3',5'-bisphosphate  (cytosol)
   Genes: (H_canaliculatus_M_contigs28439_1_1) or (H_canaliculatus_M_contigs5776_1_1) or (H_canaliculatus_M_contigs11016_1_2)

cytochrome c biogenesis (system II type)
1. cytochrome c heme-lyase (HOLOCYTOCHROME-C-SYNTHASE-RXN)
   protoheme + an apo-[c-type cytochrome] with reduced L-cysteine residues → a c-type cytochrome  (cytosol)
   Genes: (H_canaliculatus_M_contigs10905_1_1) or (H_canaliculatus_M_contigs36559_1_1) or (H_canaliculatus_M_contigs20351_1_1)